AGORA2 Lactobacillus apodemi DSM 16634 JCM 16172: Folate metabolism
Organism: Lactobacillus apodemi DSM 16634 JCM 16172
11 reactions and 8 genes.
Reactions are grouped by the subsystem they have in other AGORA2 strains.

1. alkaline phosphatase (Dihydroneopterin), EC 3.1.3.1
   7,8-dihydroneopterin 3-triphosphate(4-) + 3 H2O -> Dihydroneopterin + 2 H+ + 3 phosphate  (cytoplasm)
   Genes: FC32_RS04505
   MetaNetX MNXR603

2. dihydrofolate synthase, EC 6.3.2.12
   ATP + Dihydropteroate + L-glutamate -> ADP + 7,8-Dihydrofolate + H+ + phosphate  (cytoplasm)
   Genes: FC32_RS09560 and FC32_RS09560
   MetaNetX MNXR32670

3. dihydrofolate reductase, EC 1.5.1.3
   7,8-Dihydrofolate + NADP+ <-> Folate + NADPH  (cytoplasm)
   Genes: FC32_RS04545 or FC32_RS01675 or FC32_RS07880
   MetaNetX MNXR2269

4. Dihydrofolate Reductase, EC 1.5.1.3
   7,8-Dihydrofolate + H+ + NADPH <-> NADP+ + 5,6,7,8-Tetrahydrofolate  (cytoplasm)
   Genes: FC32_RS07880 or FC32_RS04545 or FC32_RS01675
   Rhea 15012; KEGG R00939; MetaNetX MNXR97401

5. TetrahydrofolateL-glutamate gamma-ligase (ADP-forming), EC 6.3.2.17
   ATP + L-glutamate + 5,6,7,8-Tetrahydrofolate -> ADP + H+ + phosphate + Tetrahydrofolyl-[Glu](2)  (cytoplasm)
   Genes: FC32_RS09560 and FC32_RS09560
   MetaNetX MNXR82872

6. Formate-Tetrahydrofolate Ligase, EC 6.3.2.17
   ATP + Formate + 5,6,7,8-Tetrahydrofolate -> 10-Formyltetrahydrofolate + ADP + phosphate  (cytoplasm)
   Genes: FC32_RS08195
   MetaNetX MNXR2319

7. Folylpolyglutamate Synthetase (10Fthf), EC 6.3.2.17
   10-Formyltetrahydrofolate + ATP + 4 L-glutamate -> 10-formyltetrahydrofolate-[Glu](5) + ADP + 3 H2O + H+ + phosphate  (cytoplasm)
   Genes: FC32_RS09560 and FC32_RS09560
   MetaNetX MNXR81305

8. Methenyltetrahydrofolate Cyclohydrolase, EC 3.5.4.9
   H2O + 5,10-Methenyltetrahydrofolate <-> 10-Formyltetrahydrofolate + H+  (cytoplasm)
   Genes: FC32_RS08195 or (FC32_RS07480 and FC32_RS07480)
   Rhea 23703; KEGG R01655; MetaNetX MNXR101748

9. 5-Formethyltetrahydrofolate Cyclo-Ligase, EC 6.3.3.2
   5-formyltetrahydrofolate(2-) + ATP -> ADP + 5,10-Methenyltetrahydrofolate + phosphate  (cytoplasm)
   Genes: FC32_RS00300
   Rhea 10491; KEGG R02301; MetaNetX MNXR99668

10. Methylenetetrahydrofolate Dehydrogenase (NADP), EC 1.5.1.5
   5,10-Methylenetetrahydrofolate + NADP+ <-> 5,10-Methenyltetrahydrofolate + NADPH  (cytoplasm)
   Genes: FC32_RS07480 and FC32_RS07480
   Rhea 22815; KEGG R01220; MetaNetX MNXR101749

11. methylenetetrahydrofolate reductase NADPH2, EC 1.5.1.20
   5-Methyltetrahydrofolate + NADP+ <-> 2 H+ + 5,10-Methylenetetrahydrofolate + NADPH  (cytoplasm)
   MetaNetX MNXR3645

Genes: FC32_RS04505, FC32_RS04545, FC32_RS01675, FC32_RS07880, FC32_RS09560, FC32_RS00300, FC32_RS08195, FC32_RS07480